# carnitine palmitoyltransferase I deficiency pathway

Organism: Pan paniscus
Source: Rat Genome Database Pathway Ontology annotations
Evidence codes: ISO sequence orthology

An autosomal recessive disorder resulting from alterations in long chain fatty acid oxidation due to defects in the carnitine palmitoyltransferase 1A (CPT1A) enzyme.

Genes annotated directly: ISO from SMPDB (14):
ACAA2 ACADL ACADM ACADS ACADSB ACADVL ACAT1 ACSL1 CPT1A CPT2 ECHS1 GCDH HADHA HADHB

Identifier: PW:0002574
Synonyms: carnitine palmitoyl transferase deficiency type I pathway
Parent terms: is a inborn error of lipid metabolism pathway; is a hypoglycemia pathway
